Phytohormone action
Lonicera japonica, MapMan bin assignment (PLAZA 5.0)

Identifier: 11
Child terms with annotated genes: Phytohormone action > abscisic acid (65); Phytohormone action > signalling peptides (156); Phytohormone action > auxin (95); Phytohormone action > brassinosteroid (40); Phytohormone action > cytokinin (72); Phytohormone action > ethylene (40); Phytohormone action > gibberellin (54); Phytohormone action > jasmonic acid (31); Phytohormone action > salicylic acid (8); Phytohormone action > strigolactone (19)

Phytohormone action > abscisic acid (65):
Lj1A148T52, Lj1C940T8, Lj1P1190T26, Lj1P809T13, Lj1P961T58, Lj2A1066T68, Lj2A303T53, Lj2A431G17, Lj2A431T22, Lj2A442G45, Lj2A859G10, Lj2A890T23, Lj2C68T9, Lj2C858G1, Lj2C858T10, Lj2C882G0, Lj2C882T2, Lj2C884G1, Lj2C885G1, Lj2C885T8, Lj2C886G0, Lj2C888G0, Lj2P240T12, Lj2P957T12, Lj3A867T55,
Lj3A884T54, Lj3A909T44, Lj3P878T19, Lj4A177T24, Lj4A58T22, Lj4A59T43, Lj4C149T12, Lj5A115T74, Lj5A158T73, Lj5A274T85, Lj6A743T29, Lj6A794T102, Lj6A836G36, Lj6P612T35, Lj6P751T24, Lj7A502T38, Lj7A680T76, Lj7C205T1, Lj7P277T7, Lj8A10T22, Lj8A189G27, Lj8A189G28, Lj8A189G30, Lj8A194T44, Lj8A209T44,
Lj8A353T10, Lj8A82T51, Lj8C523G15, Lj8C611T2, Lj8P544T2, Lj8P549T2, Lj9A420G39, Lj9A521T33, Lj9A596T53, Lj9A623T47, Lj9C657G2, Lj9C657T7, Lj9P647T24, Lju124A41T48, Lju124C41T11

Phytohormone action > signalling peptides (156):
Lj1A1201T82, Lj1A82T76, Lj1A895T71, Lj1C1151T7, Lj1C697T7, Lj1C978T3, Lj1C985G13, Lj1C994T10, Lj1P1172T22, Lj1P1245T25, Lj1P723T11, Lj1P851T21, Lj1P900T11, Lj2C293T1, Lj2C57T8, Lj2C581G1, Lj2P1147T22, Lj2P580T14, Lj2P586T15, Lj2P586T19, Lj3A201T34, Lj3A557T53, Lj3A569T41, Lj3A716T84, Lj3A717T77,
Lj3A718T86, Lj3A718T87, Lj3A734T57, Lj3A742T79, Lj3A743G69, Lj3A743T69, Lj3A744T96, Lj3A744T97, Lj3A745G94, Lj3A746T65, Lj3A747T63, Lj3A747T64, Lj3A748T44, Lj3A749T129, Lj3A749T130, Lj3A751T54, Lj3A751T55, Lj3C200G4, Lj3C358T0, Lj3C717T7, Lj3C741T8, Lj3C746T12, Lj3C746T7, Lj3C748T4, Lj3C749T11,
Lj3C750T2, Lj3C853T11, Lj3P199T13, Lj3P744T35, Lj3P845T43, Lj4A164T42, Lj4A169T36, Lj4A746T58, Lj4A747T60, Lj4A80T29, Lj4C170T6, Lj4C78T4, Lj4C80T0, Lj4P589T19, Lj4P599T24, Lj4P599T4, Lj4P858T30, Lj5A223T104, Lj5C127T7, Lj5C73G6, Lj5P172T80, Lj5P713T17, Lj6A292T55, Lj6A329G41, Lj6A335G31,
Lj6A336T45, Lj6A338T27, Lj6A339T33, Lj6A573T89, Lj6A577T89, Lj6A581G47, Lj6A581T50, Lj6A581T51, Lj6A582G75, Lj6A587G51, Lj6A591G46, Lj6A592T70, Lj6A594G80, Lj6A594G82, Lj6A605G77, Lj6A733T63, Lj6C292G8, Lj6C331T5, Lj6C337T4, Lj6C579G6, Lj6C582G8, Lj6C583G4, Lj6C586G6, Lj6C586T4, Lj6C587T13,
Lj6C594T7, Lj6C71T2, Lj6C72G5, Lj6C72G7, Lj6C73T0, Lj6C73T1, Lj6C74T0, Lj6C9T0, Lj6P331T36, Lj6P334T4, Lj6P690T32, Lj6P724T15, Lj7A111T6, Lj7A283T26, Lj7A2G68, Lj7A366T77, Lj7A419T37, Lj7C419G2, Lj7C5T4, Lj7C64T0, Lj7C64T2, Lj7C64T6, Lj7C66T3, Lj7C67G1, Lj7C67G2,
Lj7C67T0, Lj7C67T3, Lj7C67T5, Lj7C6G0, Lj7P386T31, Lj8A181T56, Lj8A521T35, Lj8C107T14, Lj8C171T1, Lj8C43T13, Lj8C520G6, Lj8P113T38, Lj8P154T57, Lj9A144T49, Lj9A445T77, Lj9A482T25, Lj9A83G55, Lj9A85T83, Lj9A87T100, Lj9A87T102, Lj9A88G66, Lj9C377T18, Lj9C611G14, Lj9C82G3, Lj9C87G11,
Lj9C88T20, Lj9P611T20, Lju1225A1T41, Lju1225A2G66, Lju220A0G45, Lju41A28T116

Phytohormone action > auxin (95):
Lj1C38T0, Lju41A19T29, Lj6C746G2, Lj2A1138T20, Lj3A719T117, Lj4A92T67, Lj2A325T57, Lj5A158T72, Lj7C632G19, Lj1A74T106, Lj3C786T3, Lj1C39G8, Lj5A56T54, Lj7C359T2, Lj5A216T101, Lj4A746T56, Lj7A650G22, Lj2A501T57, Lj9A505T70, Lj9A420G40, Lj7A360T24, Lj1C817T6, Lj8A143T56, Lj7A427T43, Lj7A364T77,
Lj4A917T73, Lj1A1167T60, Lj8P442T12, Lj9C444T23, Lj6A753T53, Lju41C27T0, Lj1A881T80, Lj1A583G10, Lj2A507T49, Lj7A131T18, Lj7A131T17, Lj4A157T26, Lj5A73G71, Lju50A34T37, Lj1A860T38, Lj2A1160G33, Lj2P436T23, Lj1A817T52, Lj7A698G74, Lj5C745T2, Lj6A810T64, Lju41A27T63, Lj4C3T18, Lj5A63T64, Lj4A175T56,
Lj6P704T35, Lj8A143T55, Lj4A812T70, Lj5C76G12, Lj4A198T32, Lj3A719T115, Lj1C77T3, Lj1A1088T17, Lj6A641G40, Lj7A615T37, Lj2A553T25, Lj1A969T89, Lj8A612T15, Lj7A707T39, Lj5A559T31, Lj5C7T1, Lj8A163T38, Lj8A604T39, Lj9C505T15, Lj6P654T40, Lj2A428T28, Lj4P179T23, Lj8C726T8, Lj7A657T46, Lj9C499T8,
Lj7A360T23, Lj8C324T3, Lj5C63T7, Lj7A85T49, Lj4A238T81, Lj9C513T11, Lj9A497G69, Lj1A57T52, Lj3A640T24, Lj5C52T6, Lj6C654T3, Lj4C245G2, Lj5C590T0, Lj7A714T54, Lj4C124T8, Lj9A202G60, Lj2A1186T33, Lj2A55G23, Lj7A358G17, Lj3C872T7

Phytohormone action > brassinosteroid (40):
Lj4C200G4, Lj4C12G7, Lj1A40G74, Lj1A679G19, Lj9C404T2, Lj1C144T5, Lj1A827T17, Lj2A955G24, Lj7C556G8, Lj1A831T71, Lj3A1029T41, Lj2C1183G1, Lj1A1177T88, Lj5A67T58, Lj4C804T9, Lj1C269G3, Lj2A447T53, Lj3P942T23, Lj3P947T25, Lju361A4T50, Lj2A568T47, Lj1C678T11, Lj2A316G70, Lj4P54T34, Lj3C570T5,
Lj9C318G10, Lj2C319T11, Lj8A150T51, Lj4P862T5, Lj4C122T5, Lj2C191T9, Lj4A783T76, Lj6P730T21, Lj4P774T14, Lj9C582T16, Lj8C100G9, Lj8C184T8, Lj8A102G63, Lj9A547G66, Lj2C84T12

Phytohormone action > cytokinin (72):
- Lj1A1048G28
- Lj1A1102T21
- Lj1A1123T22
- Lj1A1128T59
- Lj1A1129T67
- Lj1A114G68
- Lj1A793T49
- Lj1A967T44
- Lj1C1129T12
- Lj1C1129T6
- Lj1C1129T7
- Lj1C1132T0
- Lj1C17G12
- Lj1C27T6
- Lj1C45T20
- Lj1P1127T11
- Lj2A1023T28
- Lj2A112G42
- Lj2A30G108
- Lj2A388T26
- Lj2A397G21
- Lj2P1176T24
- Lj3A1047G37
- Lj3A1070T23
- Lj3A807T52
- Lj3A826T85
- Lj3A861T62
- Lj3A982G37
- Lj4A13T58
- Lj4A303G23
- Lj4A33T80
- Lj4A714T41
- Lj4A796T50
- Lj4C789G19
- Lj5A200T61
- Lj5C567T1
- Lj5C567T2
- Lj5P563T13
- Lj5P567T16
- Lj5P72T12
- Lj6A733G59
- Lj6A756T66
- Lj6A819T61
- Lj6C666T4
- Lj6C684T1
- Lj6C736G18
- Lj6C768T8
- Lj6C799T13
- Lj6P565T26
- Lj7A454T30
- Lj7A485T32
- Lj7C223T2
- Lj7C577T12
- Lj7C584T1
- Lj7C677T2
- Lj8A343G23
- Lj8A735T55
- Lj8C530G4
- Lj9A644T53
- Lj9A678T39
- Lj9A83G54
- Lj9A85T82
- Lj9C403T8
- Lj9C455G4
- Lj9C712T10
- Lj9C83G8
- Lj9C86G1
- Lj9P512T51
- Lju124C46T6
- Lju124C46T7
- Lju124C47T9
- Lju926C11G5

Phytohormone action > ethylene (40):
- Lj1A1182T92
- Lj1A1237T44
- Lj1A129T63
- Lj1C364T8
- Lj1C781T4
- Lj2A1165T54
- Lj2A179T34
- Lj2A424T64
- Lj2C113T5
- Lj2C1199G12
- Lj2C39T5
- Lj2C654T7
- Lj2C931T8
- Lj3A796T21
- Lj3A948T60
- Lj3C1003G2
- Lj3C932G7
- Lj3C982T5
- Lj4A167T27
- Lj4A211T66
- Lj4A309G56
- Lj4A314T22
- Lj4A682T57
- Lj4A77T52
- Lj4P784T41
- Lj6A659T32
- Lj7A508T43
- Lj7C272T5
- Lj7C276T0
- Lj7C348T1
- Lj7C349T11
- Lj7C422T7
- Lj7P722T34
- Lj8A130T56
- Lj8C216T3
- Lj8C216T4
- Lj9A588T69
- Lj9A725T27
- Lj9C661T11
- Lju1319C2T7

Phytohormone action > gibberellin (54):
Lj4C65T11, Lj2A10T42, Lj1A817G51, Lj9A546G13, Lj6P743T12, Lj1A608T32, Lj1C41T6, Lj1A1188T44, Lj6A695G24, Lj8P134T70, Lj1A609G11, Lj8C733T14, Lj8A223G25, Lj1A612G7, Lju124A10T16, Lj2C123T12, Lj1A610T8, Lj3P867T15, Lj2C11T1, Lj4A48T66, Lj9P678T20, Lj4P265T48, Lj8A142T62, Lj5A64T50, Lj1A970G58,
Lj2C680G7, Lj1A46T42, Lj8C32T4, Lj1A615T8, Lj2A305T54, Lj7A353G34, Lj1A111G21, Lj2A1106T28, Lj1A616G6, Lj2A1107T66, Lj1A273G19, Lj4A778G47, Lju41C55T5, Lj4A834T41, Lj7A549G59, Lj2C688T6, Lj1A881T80, Lj2A1171T14, Lj7C612T10, Lj9A573G76, Lj7P637T33, Lj1A987T48, Lj6A760G42, Lj1A110G7, Lj3C835T2,
Lj1C252T4, Lj2P1182T11, Lj2A1107G63, Lj2A1064T68

Phytohormone action > jasmonic acid (31):
Lj4C47T10 Lj8A269T38 Lj5P203T43 Lj9A533T76 Lj2P986T9 Lj7A689T75 Lj1C950G16 Lj4A195T60 Lj9A583T62 Lj7A514T27 Lj4A782T77 Lj3A1054T85 Lj9P556T7 Lj2P133T33 Lj8C72G3 Lj5C97T20 Lj9A591T86 Lj7A503G51 Lj2C659G1 Lj1P240T21 Lj4A36G46 Lj4A13T54 Lj7P547T6 Lj2A660G25 Lj7A686T68
Lj4P781T76 Lj9C627G3 Lj2C658G1 Lj3P1019T19 Lj2C655T6 Lj7A514T28

Phytohormone action > salicylic acid (8):
- Lj1A588G25
- Lj2A151T45
- Lj9A460T56
- Lj5C190T9
- Lj7C678T7
- Lj2A151T48
- Lj2A354T53
- Lj6A271T52

Phytohormone action > strigolactone (19):
- Lj1A136T33
- Lj1A1049T25
- Lj3A924T49
- Lj7C540G12
- Lj1A1135T84
- Lj7C469T6
- Lj6A673T90
- Lju170C20T0
- Lj7A265T34
- Lj8A581T28
- Lj7A645G24
- Lj7A701T19
- Lj4C70T9
- Lj9A730T53
- Lj2A34T52
- Lj1C957G1
- Lj7A559T90
- Lj1P684T13
- Lj2C1083G2
